MapMan bin: Phytohormone action > signalling peptides > NCRP (non-cysteine-rich-peptide) category > phytosulfokine activity
Species: Lupinus albus
Database: MapMan bin assignment (PLAZA 5.0)
Identifier: 11.10.1.2
Parent bin: Phytohormone action > signalling peptides > NCRP (non-cysteine-rich-peptide) category
Child terms with annotated genes: Phytohormone action > signalling peptides > NCRP (non-cysteine-rich-peptide) category > phytosulfokine activity > pythosulfokine precursor polypeptide (PSK) (9); Phytohormone action > signalling peptides > NCRP (non-cysteine-rich-peptide) category > phytosulfokine activity > pythosulfokine peptide receptor (PSKR) (1)

Phytohormone action > signalling peptides > NCRP (non-cysteine-rich-peptide) category > phytosulfokine activity > pythosulfokine precursor polypeptide (PSK) (9):
Lalb_Chr02g0155181, Lalb_Chr06g0164991, Lalb_Chr08g0245221, Lalb_Chr09g0323711, Lalb_Chr11g0062971, Lalb_Chr14g0374201, Lalb_Chr22g0350641, Lalb_Chr22g0355741, Lalb_Chr23g0267601

Phytohormone action > signalling peptides > NCRP (non-cysteine-rich-peptide) category > phytosulfokine activity > pythosulfokine peptide receptor (PSKR) (1):
- Lalb_Chr20g0109571
